Organism: Paraburkholderia pallida. Proteins placed by automatic annotation (unreviewed entries).

Sub-pathway: AMP from IMP
Step 1 of 2: adenylosuccinate synthase (EC 6.3.4.4). Genes: purA (E1956_11830, A0A4P7CV38)
  IMP + L-aspartate + GTP = N(6)-(1,2-dicarboxyethyl)-AMP + GDP + phosphate + 2 H(+) [RHEA:15753]
Step 2 of 2: adenylosuccinate lyase (EC 4.3.2.2). Genes: purB (E1956_00740, A0A4P7CNR3)
  N(6)-(1,2-dicarboxyethyl)-AMP = fumarate + AMP [RHEA:16853]
  (2S)-2-[5-amino-1-(5-phospho-beta-D-ribosyl)imidazole-4-carboxamido]succinate = 5-amino-1-(5-phospho-beta-D-ribosyl)imidazole-4-carboxamide + fumarate [RHEA:23920]

Pathway: AMP biosynthesis via de novo pathway (purine metabolism) in Paraburkholderia pallida.
